Organism: Rattus norvegicus (translated from human by orthology)

Regulation collected from pathway and interaction resources:
Signalling regulators without a cited paper, each inhibits [this gene product]: Pik3cg [Wang]
A6K6Z2 induces transcription of [this gene product] [ExTRI, NTNU.Curated; PMID 22935140]
Cux1 represses transcription of [this gene product] [ExTRI, NTNU.Curated, SIGNOR; PMID 24316979]

Target: A0A8I6AMS2
Identifier: A0A8I6AMS2